Amino acids and related molecules in Paenibacillus gorillae
Subsystem of EMBL GEMs Paenibacillus gorillae, a genome-scale metabolic model of Paenibacillus gorillae. It holds 24 reactions and 19 genes.
The model file names no subsystems; reactions are grouped by the subsystem or pathway that their identifiers have in BiGG, VMH, KEGG or MetaCyc, so a group may be only a fragment of its pathway.

1. Acetylornithine deacetylase (ACODA_1), EC 3.5.1.14, 3.5.1.16
   N2-Acetyl-L-ornithine + H2O -> Acetate + L Ornithine  (cytosol)
   Genes: WP_042161248.1

2. Ornithine carbamoyltransferase (OCBT_1), EC 2.1.3.3
   Carbamoyl phosphate + L Ornithine <-> L-Citrulline + H+ + Phosphate  (cytosol)
   Genes: WP_042169994.1

3. Ornithine transaminase (ORNTA_1), EC 2.6.1.13
   2-Oxoglutarate + L Ornithine -> L-Glutamate + L-Glutamate 5-semialdehyde  (cytosol)
   Genes: WP_042159791.1

4. Histidinol phosphate transaminase (HSTPTr), EC 2.6.1.9
   L-Glutamate + 3-(Imidazol-4-yl)-2-oxopropyl phosphate -> 2-Oxoglutarate + H+ + L-Histidinol phosphate  (cytosol)
   Genes: WP_042162520.1 or WP_042168840.1

5. Ornithine transacetylase (ORNTAC_1), EC 2.3.1.35
   N2-Acetyl-L-ornithine + L-Glutamate <-> N-Acetyl-L-glutamate + L Ornithine  (cytosol)
   Genes: WP_042170000.1

6. Arginase (ARGN_1), EC 3.5.3.1
   L-Arginine + H2O -> Urea + L Ornithine  (cytosol)
   Genes: WP_042159793.1

7. Dihydroxy acid dehydratase  2 3 dihydroxy 3 methylpentanoate (DHAD3)
   (R)-2,3-Dihydroxy-3-methylpentanoate -> H2O + R 2 Oxo 3 methylpentanoate  (cytosol)
   Genes: WP_042164807.1

8. Isoleucine dehydrogenase (ILEDHr), EC 1.4.1.20, 1.4.1.9
   H2O + L-Isoleucine + NAD+ <-> H+ + NADH + Ammonium + R 2 Oxo 3 methylpentanoate  (cytosol)

9. 2 3 diketo 5 methylthiopentyl 1 phosphate enolase (DM1PE), EC 3.1.3.77, 5.3.2.5
   2,3-diketo-5-methylthio-1-phosphopentane <-> H+ + 2 hydroxy 3 keto 5 methylthiopentenyl 1 phosphate  (cytosol)
   Genes: WP_042162420.1

10. 2 hydroxy 3 keto 5 methylthiopentenyl 1 phosphate phophatase (HKM1PP)
   H2O + 2 hydroxy 3 keto 5 methylthiopentenyl 1 phosphate -> H+ + Phosphate + 1 2 dihydroxy 3 keto 5 methylthiopentene  (cytosol)
   Genes: WP_042162344.1

11. 3 hydroxyisobutyrate dehydrogenase (HIBD)
   NAD+ + 3-Hydroxy-2-methylpropanoate -> H+ + NADH + 2R 2 Methyl 3 oxopropanoate  (cytosol)

12. Imidazole glycerol 3 phosphate synthase (IG3PS_1), EC 2.4.2.-, 4.1.3.-, 4.3.2.
   L-Glutamine + 5-[(5-phospho-1-deoxyribulos-1-ylamino)methylideneamino]-1-(5-phosphoribosyl)imidazole-4-carboxamide -> 5-Amino-1-(5-Phospho-D-ribosyl)imidazole-4-carboxamide + D-erythro-1-(Imidazol-4-yl)glycerol 3-phosphate + L-Glutamate + 2 H+  (cytosol)
   Genes: WP_042168838.1

13. Imidazoleglycerol phosphate dehydratase (IGPDH_1), EC 4.2.1.19
   D-erythro-1-(Imidazol-4-yl)glycerol 3-phosphate + H+ -> H2O + 3-(Imidazol-4-yl)-2-oxopropyl phosphate  (cytosol)
   Genes: WP_042168841.1

14. Methylmalonate semialdehyde dehydrogenase  acylating (MMSDHir)
   CoA + NAD+ + S Methylmalonate semialdehyde -> CO2 + NADH + Propanoyl-CoA  (cytosol)
   Genes: WP_042162208.1

15. Phosphoribosyl AMP cyclohydrolase (PRAMPC_1), EC 3.5.4.19
   H+ + H2O + 1-(5-Phosphoribosyl)-AMP -> 1-(5-Phosphoribosyl)-5-[(5-phosphoribosylamino)methylideneamino]imidazole-4-carboxamide  (cytosol)
   Genes: WP_042168836.1

16. 5 deoxyribos 5 ylhomocysteinase (RHCYS), EC 4.4.1.21
   H2O + S-Ribosyl-L-homocysteine -> L-Homocysteine + D-Ribose  (cytosol)

17. Sulfinoalanine decarboxylase (SALADC2), EC 4.1.1.15, 4.1.1.29
   L-Cysteate -> CO2 + Taurine  (cytosol)

18. O succinylhomoserine lyase  methanethiol (SHSL3), EC 4.2.99.9
   O-Succinyl-L-homoserine + Methanethiol -> H+ + L-Methionine + Succinate  (cytosol)
   Genes: WP_042165227.1

19. L methionine R oxide  H2O2 (METSR_R2)
   Hydrogen peroxide + L-Methionine -> H2O + L methionine R oxide  (cytosol)
   Genes: WP_052350505.1

20. L methionine R oxide reductase  trdrd (METSR_R1)
   Reduced thioredoxin + L methionine R oxide -> H2O + L-Methionine + Oxidized thioredoxin  (cytosol)
   Genes: WP_052350505.1

21. L methionine S oxide reductase  H2O2 (METSR_S2)
   Hydrogen peroxide + L-Methionine -> H2O + L Methionine S oxide  (cytosol)
   Genes: WP_042167225.1

22. L methionine S oxide reductase  trdrd (METSR_S1), EC 1.8.4.13, 1.8.4.14
   Reduced thioredoxin + L Methionine S oxide -> H2O + L-Methionine + Oxidized thioredoxin  (cytosol)
   Genes: WP_042167225.1

23. Tryptophanase  L cysteine (TRPAS1), EC 4.4.1.1, 4.4.1.28, 4.4.1.8
   L-Cysteine + H2O -> H+ + Hydrogen sulfide + Ammonium + Pyruvate  (cytosol)
   Genes: WP_042163964.1

24. 2 keto 4 methylthiobutyrate transamination (UNK5)
   L-Aspartate + 2-keto-4-methylthiobutyrate -> L-Methionine + Oxaloacetate  (cytosol)
   Genes: WP_042162337.1